Glycine, serine and threonine metabolism - Malaciobacter marinus
KEGG pathway amar00260
Organism: Malaciobacter marinus (Prokaryotes > Bacteria > Campylobacterota > Malaciobacter)
Projected from a reference pathway through KEGG orthologs, so not all of it need apply to this organism.
Class: Metabolism > Amino acid metabolism

[Threonine biosynthesis, aspartate => homoserine => threonine (module M00018, complete in this genome)]
Step 1: L-Aspartate => 4-Phospho-L-aspartate. ATP + L-Aspartate <=> ADP + 4-Phospho-L-aspartate (R00480, EC 2.7.2.4). Catalysed by aspartate kinase: lysC (AMRN_1383), AMRN_1580.
Step 2: 4-Phospho-L-aspartate => L-Aspartate 4-semialdehyde. L-Aspartate 4-semialdehyde + Orthophosphate + NADP+ <=> 4-Phospho-L-aspartate + NADPH + H+ (R02291, EC 1.2.1.11). Catalysed by aspartate-semialdehyde dehydrogenase: asd (AMRN_1898).
Step 3: L-Aspartate 4-semialdehyde <=> L-Homoserine. L-Homoserine + NAD+ <=> L-Aspartate 4-semialdehyde + NADH + H+ (R01773, EC 1.1.1.3). Catalysed by homoserine dehydrogenase: hom (AMRN_0111). Alternatively: L-Homoserine + NADP+ <=> L-Aspartate 4-semialdehyde + NADPH + H+ (R01775, EC 1.1.1.3). Catalysed by homoserine dehydrogenase: hom.
Step 4: L-Homoserine => O-Phospho-L-homoserine. ATP + L-Homoserine <=> ADP + O-Phospho-L-homoserine (R01771, EC 2.7.1.39). Catalysed by homoserine kinase: thrB (AMRN_0353); homoserine kinase type II: AMRN_1493.
Step 5: O-Phospho-L-homoserine => L-Threonine. O-Phospho-L-homoserine + H2O <=> L-Threonine + Orthophosphate (R01466, EC 4.2.3.1). Catalysed by threonine synthase: thrC (AMRN_0393), AMRN_1195.

[Ectoine biosynthesis, aspartate => ectoine (module M00033, complete in this genome)]
Step 1: L-Aspartate => 4-Phospho-L-aspartate. Reaction R00480 (lysC, AMRN_1580), as in step 1 of module M00018.
Step 2: 4-Phospho-L-aspartate => L-Aspartate 4-semialdehyde. Reaction R02291 (asd), as in step 2 of module M00018.
Step 3: L-Aspartate 4-semialdehyde => L-2,4-Diaminobutanoate. L-Glutamate + L-Aspartate 4-semialdehyde <=> 2-Oxoglutarate + L-2,4-Diaminobutanoate (R06977, EC 2.6.1.76). Catalysed by diaminobutyrate-2-oxoglutarate transaminase: ectB (AMRN_1576), gabT (AMRN_1665).
Step 4: L-2,4-Diaminobutanoate => N(gamma)-Acetyldiaminobutyrate. L-2,4-Diaminobutanoate + Acetyl-CoA <=> N(gamma)-Acetyldiaminobutyrate + CoA (R06978, EC 2.3.1.178). Catalysed by L-2,4-diaminobutyric acid acetyltransferase: ectA (AMRN_1575).
Step 5: N(gamma)-Acetyldiaminobutyrate => Ectoine. N(gamma)-Acetyldiaminobutyrate <=> H2O + Ectoine (R06979, EC 4.2.1.108). Catalysed by L-ectoine synthase: ectC (AMRN_1577).

[Serine biosynthesis, glycerate-3P => serine (module M00020, partly present)]
Step 1: 3-Phospho-D-glycerate <=> 3-Phosphonooxypyruvate. 3-Phospho-D-glycerate + NAD+ <=> 3-Phosphonooxypyruvate + NADH + H+ (R01513, EC 1.1.1.95). Catalysed by D-3-phosphoglycerate dehydrogenase / 2-oxoglutarate reductase: serA (AMRN_0372).
Step 2: 3-Phosphonooxypyruvate <=> O-Phospho-L-serine. Reaction R04173. No gene is listed for this step.
Step 3: O-Phospho-L-serine => L-Serine. O-Phospho-L-serine + H2O <=> L-Serine + Orthophosphate (R00582, EC 3.1.3.3). Catalysed by phosphoserine phosphatase: serB (AMRN_2511).

[Further reactions]
* Glycine <=> L-Serine. 5,10-Methylenetetrahydrofolate + Glycine + H2O <=> Tetrahydrofolate + L-Serine (R00945, EC 2.1.2.1). Catalysed by glycine hydroxymethyltransferase: glyA2 (AMRN_0035), glyA1 (AMRN_0856).
* L-Serine => Pyruvate. L-Serine <=> Pyruvate + Ammonia (R00220, EC 4.3.1.19). Catalysed by threonine dehydratase: ilvA (AMRN_0401).
* Ectoine => N(alpha)-Acetyl-L-2,4-diaminobutyrate. Ectoine + H2O <=> N(alpha)-Acetyl-L-2,4-diaminobutyrate (R09800, EC 3.5.4.44). Catalysed by ectoine hydrolase: doeA (AMRN_1667).
* Dihydrolipoylprotein => Lipoylprotein. Dihydrolipoylprotein + NAD+ <=> Lipoylprotein + NADH + H+ (R03815, EC 1.8.1.4). Catalysed by dihydrolipoyl dehydrogenase: lpdA (AMRN_1747).
* 5-Hydroxyectoine <=> (2S,3S)-2-Acetamido-3-hydroxy-4-aminobutyrate. 5-Hydroxyectoine + H2O <=> (2S,3S)-2-Acetamido-3-hydroxy-4-aminobutyrate (R13638, EC 3.5.4.44). Catalysed by ectoine hydrolase: doeA.
* L-Threonine => 2-Oxobutanoate. L-Threonine <=> 2-Oxobutanoate + Ammonia (R00996, EC 4.3.1.19). Catalysed by threonine dehydratase: ilvA.
* L-Serine => Phosphatidylserine. CDP-diacylglycerol + L-Serine <=> CMP + Phosphatidylserine (R01800, EC 2.7.8.8). Catalysed by CDP-diacylglycerol---serine O-phosphatidyltransferase: pssA (AMRN_1448).
* L-Serine => L-Tryptophan. L-Serine + Indoleglycerol phosphate <=> L-Tryptophan + D-Glyceraldehyde 3-phosphate + H2O (R02722, EC 4.2.1.20). Catalysed by tryptophan synthase alpha chain: trpA (AMRN_2220); tryptophan synthase beta chain: trpB1 (AMRN_0873), trpB2 (AMRN_1300).
* D-Glycerate => 2-Phospho-D-glycerate. D-Glycerate + ATP <=> 2-Phospho-D-glycerate + ADP (R08572, EC 2.7.1.165). Catalysed by glycerate 2-kinase: glxK (AMRN_2390).
* 2-Phospho-D-glycerate <=> 3-Phospho-D-glycerate (R01518, EC 5.4.2.12). Catalysed by 2,3-bisphosphoglycerate-independent phosphoglycerate mutase: pgm (AMRN_2336).

[Modules complete in this genome]
* Ectoine biosynthesis, aspartate => ectoine (M00033)
* Threonine biosynthesis, aspartate => homoserine => threonine (M00018)
